A KEGG organism pathway
Organism: Zonotrichia leucophrys gambelii (white-crowned sparrow) (Eukaryotes > Animals > Birds > Passeriformes)
Projected from a reference pathway through KEGG orthologs, so not all of it need apply to this organism.
Only part of this genome's gene assignments is listed here.

Interactions and regulation (reference wiring, genes placed by orthology):
Key: -> activation, -| inhibition, => induced expression, =| repressed expression, --- binding, -+- dissociation, ..> indirect effect, -/- lost interaction, ... state change.
PTCH1/PTCH2 -| SMO
GPR161 -> 3',5'-Cyclic AMP
3',5'-Cyclic AMP -> PRKACB
PRKACB --- CSNK1A1 group (CSNK1A1, CSNK1G1, CSNK1G2, CSNK1G3, CSNK1D, CSNK1E); GSK3B
PRKACB -> GLI1/GLI2/GLI3 (phosphorylation)
GLI1/GLI2/GLI3 --- SUFU; KIF7
IHH/DHH/SHH --- DISP1
HHATL -| HHAT
IQCE --- the complex of EFCAB7 + EVC/EVC2
the complex of ARRB1 + KIF3A -> GLI1/GLI2/GLI3
KIF3A --- ARRB1
ARRB1 --- GPR161
HHIP -| IHH/DHH/SHH
IHH/DHH/SHH -> PTCH1/PTCH2; GAS1 group (GAS1, LRP2, BOC, CDON)
PTCH1/PTCH2 --- GAS1 group
MGRN1 -| SMO
MOSMO -| SMO
EVC/EVC2 --- SMO
SMO -| PRKACB
SMO --- ARRB1
GRK2/GRK3 --- CSNK1A1 group
GRK2/GRK3 -> SMO
CSNK1A1 group -> SMO (phosphorylation)
GLI1/GLI2/GLI3 =| GLI1/GLI2/GLI3; PTCH1/PTCH2; HHIP; CCND1/CCND2; BCL2
CUL1 --- BTRC/FBXW11
The complex of CUL1 + BTRC/FBXW11 ubiquitinates GLI1/GLI2/GLI3
SMURF1/SMURF2 ubiquitinates PTCH1/PTCH2
The complex of CUL3 + SPOPL/SPOP ubiquitinates SUFU
CUL3 --- SPOPL/SPOP
The complex of SPOPL/SPOP + CUL3 ubiquitinates GLI1/GLI2/GLI3
GLI1/GLI2/GLI3 => GLI1/GLI2/GLI3; PTCH1/PTCH2; HHIP; CCND1/CCND2; BCL2

Genes:
GRK2 (135448991): beta-adrenergic-receptor kinase [K00910; EC 2.7.11.15]
GRK3 (135454441): beta-adrenergic-receptor kinase [K00910; EC 2.7.11.15]
BCL2 (135444168): apoptosis regulator Bcl-2 [K02161]
GSK3B (135452449): glycogen synthase kinase-3 beta isoform X1 [K03083; EC 2.7.11.26]
CUL1 (135443988): cullin 1 [K03347]
BTRC (135449319): F-box\/WD repeat-containing protein 1A isoform X1 [K03362]
FBXW11 (135453543): F-box\/WD repeat-containing protein 11 isoform X1 [K03362]
CUL3 (135451407): cullin 3 [K03869]
PRKACB (135451179): cAMP-dependent protein kinase catalytic subunit beta isoform X1 [K04345; EC 2.7.11.11]
ARRB1 (135454184): beta-arrestin [K04439]
CCND1 (135449047): G1/S-specific cyclin-D1 [K04503]
SMURF1 (135454254): E3 ubiquitin ligase SMURF1/2 [K04678; EC 2.3.2.26]
SMURF2 (135455215): E3 ubiquitin ligase SMURF1/2 [K04678; EC 2.3.2.26]
PTCH1 (135459325): patched 1 [K06225]
SMO (135442845): smoothened [K06226]
SUFU (135449402): suppressor of fused [K06229]
GLI3 (135444004): zinc finger protein GLI3 [K06230]
HHIP (135446817): hedgehog interacting protein [K06231]
GAS1 (135459724): growth arrest-specific 1 [K06232]
LRP2 (135450436): low density lipoprotein-related protein 2 [K06233]
GPR161 (135451914): G protein-coupled receptor 161 [K08439]
CSNK1A1 (135453512): casein kinase 1, alpha [K08957; EC 2.7.11.1]
CSNK1G1 (135452129): casein kinase 1, gamma [K08958; EC 2.7.11.1]
CSNK1G2 (135458753): casein kinase 1, gamma [K08958; EC 2.7.11.1]
CSNK1G3 (135459530): casein kinase 1, gamma [K08958; EC 2.7.11.1]
CSNK1D (135455228): casein kinase I isoform X1 [K08959; EC 2.7.11.1]
CSNK1E (135442526): casein kinase I [K08960; EC 2.7.11.1]
CCND2 (135441402): G1/S-specific cyclin-D2 [K10151]
KIF3A (135453534): kinesin family member 3A [K10394]
SPOPL (135450189): speckle-type POZ protein [K10523]
SPOP (135458606): speckle-type POZ protein [K10523]
MGRN1 (135454175): E3 ubiquitin-protein ligase MGRN1 [K10604; EC 2.3.2.27]
PTCH2 (135450859): patched 2 [K11101]
SHH (135443582): sonic hedgehog [K11988]
IHH (135450195): indian hedgehog [K11989]
DHH (135459139): desert hedgehog [K11990]
GLI1 (135459118): zinc finger protein GLI1 [K16797]
GLI2 (135450319): zinc finger protein GLI2 [K16798]
KIF7 (135452179): kinesin family member 7 [K18806]
EVC (135447050): ellis van creveld syndrome protein 1 [K19605]
EVC2 (135447049): ellis van creveld syndrome protein 2 [K19608]
BOC (135452083): brother of CDO [K20020]
CDON (135457360): cell adhesion molecule-related/down-regulated by oncogenes [K20033]
MOSMO (135454271): modulator of smoothened protein [K23663]
EFCAB7 (135451329): EF-hand calcium-binding domain-containing protein 7 [K23852]
IQCE (135453979): IQ domain-contaning protein E [K24677]
HHAT (135445890): protein-cysteine N-palmitoyltransferase HHAT [K24678; EC 2.3.1.-]
HHATL (135443531): protein-cysteine N-palmitoyltransferase HHAT-like protein [K24679]
DISP1 (135445940): protein dispatched 1 [K24680]

The pathway described above: Hedgehog signaling pathway - Zonotrichia leucophrys gambelii (white-crowned sparrow)
KEGG pathway zle04340
Class: Environmental Information Processing > Signal transduction
